Phosphatidylglycerol biosynthesis in Cognatishimia maritima

Class: Phospholipid metabolism. Proteins placed by automatic annotation (unreviewed entries).

Sub-pathway: phosphatidylglycerol from CDP-diacylglycerol
Step 2 of 2: phosphatidylglycerophosphatase (EC 3.1.3.27). Genes: SAMN04488044_0240 (A0A1M5I8V9)
  a 1,2-diacyl-sn-glycero-3-phospho-(1'-sn-glycero-3'-phosphate) + H2O = a 1,2-diacyl-sn-glycero-3-phospho-(1'-sn-glycerol) + phosphate [RHEA:33751]
